# Pyrimidine metabolism - Neisseria meningitidis M01-240355 (serogroup B)
KEGG pathway nms00240
Organism: Neisseria meningitidis M01-240355 (serogroup B) (Prokaryotes > Bacteria > Betaproteobacteria > Neisseria)
The steps and any description are KEGG's general ones. This genome's genes are matched to them by orthology.
Class: Metabolism > Nucleotide metabolism

De novo pyrimidine biosynthesis, glutamine (+ PRPP) => UMP (module M00051, complete in this genome)
(1) L-Glutamine => Carbamoyl phosphate. 2 ATP + L-Glutamine + HCO3- + H2O <=> 2 ADP + Orthophosphate + L-Glutamate + Carbamoyl phosphate (R00575, EC 6.3.5.5). Catalysed by carbamoyl-phosphate synthase large subunit: NMBM01240355_1787; carbamoyl-phosphate synthase small subunit: NMBM01240355_1782.
(2) Carbamoyl phosphate => N-Carbamoyl-L-aspartate. Carbamoyl phosphate + L-Aspartate <=> Orthophosphate + N-Carbamoyl-L-aspartate (R01397, EC 2.1.3.2). Catalysed by aspartate carbamoyltransferase catalytic subunit: pyrB (NMBM01240355_0103); aspartate carbamoyltransferase regulatory subunit: pyrI (NMBM01240355_0104).
(3) N-Carbamoyl-L-aspartate <=> (S)-Dihydroorotate. (S)-Dihydroorotate + H2O <=> N-Carbamoyl-L-aspartate (R01993, EC 3.5.2.3). Catalysed by dihydroorotase: pyrC (NMBM01240355_0681).
(4) (S)-Dihydroorotate <=> Orotate. (S)-Dihydroorotate + Quinone <=> Orotate + Hydroquinone (R01868, EC 1.3.5.2). Catalysed by dihydroorotate dehydrogenase: pyrD (NMBM01240355_0229).
(5) Orotate + 5-Phospho-alpha-D-ribose 1-diphosphate <=> Orotidine 5'-phosphate. Orotidine 5'-phosphate + Diphosphate <=> Orotate + 5-Phospho-alpha-D-ribose 1-diphosphate (R01870, EC 2.4.2.10). Catalysed by orotate phosphoribosyltransferase: NMBM01240355_1804.
(6) Orotidine 5'-phosphate => UMP. Orotidine 5'-phosphate <=> UMP + CO2 (R00965, EC 4.1.1.23). Catalysed by orotidine-5'-phosphate decarboxylase: NMBM01240355_0816.

Pyrimidine deoxyribonucleotide biosynthesis, UDP => dTTP (module M00938, complete in this genome)
(1) UDP => dUDP. dUDP + Thioredoxin disulfide + H2O <=> Thioredoxin + UDP (R02018, EC 1.17.4.1). Catalysed by ribonucleoside-diphosphate reductase alpha chain: NMBM01240355_1232; ribonucleoside-diphosphate reductase beta chain: NMBM01240355_1230.
(2) dUDP <=> dUTP. ATP + dUDP <=> ADP + dUTP (R02331, EC 2.7.4.6). Catalysed by nucleoside-diphosphate kinase: NMBM01240355_1247.
(3) dUTP => dUMP. dUTP + H2O <=> dUMP + Diphosphate (R02100, EC 3.6.1.23). Catalysed by dUTP diphosphatase: NMBM01240355_0890.
(4) dUMP => dTMP. dUMP + 5,10-Methylenetetrahydrofolate <=> Dihydrofolate + dTMP (R02101, EC 2.1.1.45). Catalysed by thymidylate synthase: thyA (NMBM01240355_1632).
(5) dTMP => dTDP. ATP + dTMP <=> ADP + dTDP (R02094, EC 2.7.4.9). Catalysed by dTMP kinase: tmk (NMBM01240355_0668).
(6) dTDP <=> dTTP. ATP + dTDP <=> ADP + dTTP (R02093, EC 2.7.4.6). Catalysed by nucleoside-diphosphate kinase: NMBM01240355_1247.

Pyrimidine ribonucleotide biosynthesis, UMP => UDP/UTP,CDP/CTP (module M00052, complete in this genome)
(1) UMP <=> UDP. ATP + UMP <=> ADP + UDP (R00158, EC 2.7.4.22). Catalysed by uridylate kinase: pyrH (NMBM01240355_2040).
(2) UDP <=> UTP. ATP + UDP <=> ADP + UTP (R00156, EC 2.7.4.6). Catalysed by nucleoside-diphosphate kinase: NMBM01240355_1247.
(3) UTP => CTP. ATP + UTP + Ammonia <=> ADP + Orthophosphate + CTP (R00571, EC 6.3.4.2). Catalysed by CTP synthase: pyrG (NMBM01240355_1466). Alternatively: ATP + UTP + L-Glutamine + H2O <=> ADP + Orthophosphate + CTP + L-Glutamate (R00573, EC 6.3.4.2). Catalysed by CTP synthase: pyrG.
(4) CTP <=> CDP. ATP + CDP <=> ADP + CTP (R00570, EC 2.7.4.6). Catalysed by nucleoside-diphosphate kinase: NMBM01240355_1247.

Deoxyribonucleotide biosynthesis, ADP/GDP/CDP/UDP => dATP/dGTP/dCTP/dUTP (module M00053, complete in this genome)
(1) ADP => dADP. dADP + Thioredoxin disulfide + H2O <=> Thioredoxin + ADP (R02017, EC 1.17.4.1). Catalysed by ribonucleoside-diphosphate reductase alpha chain: NMBM01240355_1232; ribonucleoside-diphosphate reductase beta chain: NMBM01240355_1230.
(2) dADP => dATP. ATP + dADP <=> ADP + dATP (R01137, EC 2.7.4.6). Catalysed by nucleoside-diphosphate kinase: NMBM01240355_1247.
(3) New starting compound: GDP => dGDP. dGDP + Thioredoxin disulfide + H2O <=> GDP + Thioredoxin (R02019, EC 1.17.4.1). Catalysed by ribonucleoside-diphosphate reductase alpha chain: NMBM01240355_1232; ribonucleoside-diphosphate reductase beta chain: NMBM01240355_1230.
(4) dGDP => dGTP. ATP + dGDP <=> ADP + dGTP (R01857, EC 2.7.4.6). Catalysed by nucleoside-diphosphate kinase: NMBM01240355_1247.
(5) New starting compound: CDP => dCDP. dCDP + Thioredoxin disulfide + H2O <=> Thioredoxin + CDP (R02024, EC 1.17.4.1). Catalysed by ribonucleoside-diphosphate reductase alpha chain: NMBM01240355_1232; ribonucleoside-diphosphate reductase beta chain: NMBM01240355_1230.
(6) dCDP <=> dCTP. ATP + dCDP <=> ADP + dCTP (R02326, EC 2.7.4.6). Catalysed by nucleoside-diphosphate kinase: NMBM01240355_1247.
(7) New starting compound: UDP => dUDP. Reaction R02018 (NMBM01240355_1232, NMBM01240355_1230), as in step 1 of module M00938.
(8) dUDP <=> dUTP. Reaction R02331 (NMBM01240355_1247), as in step 2 of module M00938.

Further reactions
- 3-Oxopropanoate => 3-Hydroxypropanoate. 3-Hydroxypropanoate + NADP+ <=> 3-Oxopropanoate + NADPH + H+ (R09289, EC 1.1.1.-). Catalysed by 3-hydroxy acid dehydrogenase / malonic semialdehyde reductase: NMBM01240355_0923.
- Uracil => UMP. UMP + Diphosphate <=> Uracil + 5-Phospho-alpha-D-ribose 1-diphosphate (R00966, EC 2.4.2.9). Catalysed by uracil phosphoribosyltransferase: upp (NMBM01240355_0776).
- UMP => Uridine. UMP + H2O <=> Uridine + Orthophosphate (R00963, EC 3.1.3.5). Catalysed by 5'/3'-nucleotidase: surE (NMBM01240355_1412).
- dUMP => dUDP. ATP + dUMP <=> ADP + dUDP (R02098, EC 2.7.4.9). Catalysed by dTMP kinase: tmk.
- dUMP => Deoxyuridine. dUMP + H2O <=> Deoxyuridine + Orthophosphate (R02102, EC 3.1.3.5). Catalysed by 5'/3'-nucleotidase: surE.
- dTMP => Thymidine. dTMP + H2O <=> Thymidine + Orthophosphate (R01569, EC 3.1.3.5). Catalysed by 5'/3'-nucleotidase: surE.
- dTTP => dTMP. dTTP + H2O <=> dTMP + Diphosphate (R11323, EC 3.6.1.-). Catalysed by nucleoside triphosphate pyrophosphatase: NMBM01240355_0600.
- UTP => UMP. UTP + H2O <=> UMP + Diphosphate (R00662, EC 3.6.1.-). Catalysed by nucleoside triphosphate pyrophosphatase: NMBM01240355_0600.
- CTP => CMP. CTP + H2O <=> CMP + Diphosphate (R00515, EC 3.6.1.-). Catalysed by nucleoside triphosphate pyrophosphatase: NMBM01240355_0600.
- CMP => Cytidine. CMP + H2O <=> Cytidine + Orthophosphate (R00511, EC 3.1.3.5). Catalysed by 5'/3'-nucleotidase: surE.
- CMP <=> CDP. ATP + CMP <=> ADP + CDP (R00512, EC 2.7.4.25). Catalysed by CMP/dCMP kinase: cmk (NMBM01240355_1240).
- dCMP => Deoxycytidine. dCMP + H2O <=> Deoxycytidine + Orthophosphate (R01664, EC 3.1.3.5). Catalysed by 5'/3'-nucleotidase: surE.
- dCMP <=> dCDP. ATP + dCMP <=> ADP + dCDP (R01665, EC 2.7.4.25). Catalysed by CMP/dCMP kinase: cmk.
- 2'-Deoxy-5-hydroxymethylcytidine-5'-diphosphate => 2'-Deoxy-5-hydroxymethylcytidine-5'-triphosphate. 2'-Deoxy-5-hydroxymethylcytidine-5'-diphosphate + ATP <=> 2'-Deoxy-5-hydroxymethylcytidine-5'-triphosphate + ADP (R00139, EC 2.7.4.6). Catalysed by nucleoside-diphosphate kinase: NMBM01240355_1247.
- dCTP => dUTP. dCTP + H2O <=> dUTP + Ammonia (R02325, EC 3.5.4.13). Catalysed by dCTP deaminase: dcd (NMBM01240355_0835).
- 3'-UMP => Uridine. 3'-UMP + H2O <=> Uridine + Orthophosphate (R01877, EC 3.1.3.6). Catalysed by 5'/3'-nucleotidase: surE.
- 3'-CMP => Cytidine. 3'-CMP + H2O <=> Cytidine + Orthophosphate (R02370, EC 3.1.3.6). Catalysed by 5'/3'-nucleotidase: surE.

Modules complete in this genome
- De novo pyrimidine biosynthesis, glutamine (+ PRPP) => UMP (M00051)
- Pyrimidine ribonucleotide biosynthesis, UMP => UDP/UTP,CDP/CTP (M00052)
- Deoxyribonucleotide biosynthesis, ADP/GDP/CDP/UDP => dATP/dGTP/dCTP/dUTP (M00053)
- Pyrimidine deoxyribonucleotide biosynthesis, UDP => dTTP (M00938)
